One subsystem of AGORA2 Bacteroides thetaiotaomicron ERR1022459, a genome-scale metabolic model of Bacteroides thetaiotaomicron ERR1022459, version 2.01: 18 reactions and 18 genes.

1. aspartate kinase, irreversible
   L-aspartate + ATP -> 4-Phospho-L-aspartate + ADP  (cytosol)
   Genes: ERR1022459.contigs.RAST.CDS.769 or ERR1022459.contigs.RAST.CDS.1648 or ERR1022459.contigs.RAST.CDS.983

2. aspartate-semialdehyde dehydrogenase, EC 1.2.1.11
   L-Aspartate 4-semialdehyde + Nicotinamide adenine dinucleotide phosphate + hydrogenphosphate <-> 4-Phospho-L-aspartate + proton + Nicotinamide adenine dinucleotide phosphate - reduced  (cytosol)
   Genes: ERR1022459.contigs.RAST.CDS.3520

3. Choline sulfate sulfohydrolase, EC 3.1.6.6
   Choline sulfate + Water -> Choline + proton + sulfate  (cytosol)
   Genes: ERR1022459.contigs.RAST.CDS.879

4. homoserine dehydrogenase (NADH), EC 1.1.1.3
   L-homoserine + Nicotinamide adenine dinucleotide <-> L-Aspartate 4-semialdehyde + proton + Nicotinamide adenine dinucleotide - reduced  (cytosol)
   Genes: ERR1022459.contigs.RAST.CDS.769

5. homoserine dehydrogenase (NADPH), EC 1.1.1.3
   L-homoserine + Nicotinamide adenine dinucleotide phosphate <-> L-Aspartate 4-semialdehyde + proton + Nicotinamide adenine dinucleotide phosphate - reduced  (cytosol)
   Genes: ERR1022459.contigs.RAST.CDS.769

6. homoserine kinase, EC 2.7.1.39
   ATP + L-homoserine -> ADP + proton + O-phosphonato-L-homoserine(2-)  (cytosol)

7. Threonine Synthase, EC 4.2.3.1
   Water + O-phosphonato-L-homoserine(2-) -> hydrogenphosphate + L-threonine  (cytosol)
   Genes: ERR1022459.contigs.RAST.CDS.767

8. Threonine aldolase
   L-threonine -> Acetaldehyde + Glycine  (cytosol)
   Genes: ERR1022459.contigs.RAST.CDS.2451

9. glycine-cleavage complex, EC 1.4.4.2
   Glycine + proton + Lipoylprotein -> S-Aminomethyldihydrolipoylprotein + Carbon dioxide  (cytosol)
   Genes: ERR1022459.contigs.RAST.CDS.4463

10. glycine cleavage complex, EC 2.1.2.10
   S-Aminomethyldihydrolipoylprotein + 5,6,7,8-Tetrahydrofolate -> Dihydrolipolprotein + 5,10-Methylenetetrahydrofolate + Ammonium  (cytosol)
   Genes: ERR1022459.contigs.RAST.CDS.3860 and ERR1022459.contigs.RAST.CDS.1059

11. glycine-cleavage complex, EC 1.8.1.4
   Dihydrolipolprotein + Nicotinamide adenine dinucleotide -> proton + Lipoylprotein + Nicotinamide adenine dinucleotide - reduced  (cytosol)
   Genes: ERR1022459.contigs.RAST.CDS.4727 or (ERR1022459.contigs.RAST.CDS.1059 and ERR1022459.contigs.RAST.CDS.4463) or (unknown gene and ERR1022459.contigs.RAST.CDS.1059 and unknown gene)

12. Glycine Hydroxymethyltransferase, Reversible, EC 2.1.2.1
   L-serine + 5,6,7,8-Tetrahydrofolate <-> Glycine + Water + 5,10-Methylenetetrahydrofolate  (cytosol)
   Genes: ERR1022459.contigs.RAST.CDS.2583

13. glycine C-acetyltransferase, EC 2.3.1.29
   Acetyl-CoA + Glycine <-> L-2-amino-3-oxobutanoic acid + Coenzyme A  (cytosol)
   Genes: ERR1022459.contigs.RAST.CDS.1654

14. L-threonine dehydrogenase, EC 1.1.1.103
   Nicotinamide adenine dinucleotide + L-threonine -> L-2-amino-3-oxobutanoic acid + proton + Nicotinamide adenine dinucleotide - reduced  (cytosol)
   Genes: ERR1022459.contigs.RAST.CDS.1655

15. L-Threonine Deaminase, EC 4.3.1.19
   L-threonine -> 2-Oxobutanoate + Ammonium  (cytosol)

16. 3-Phospho-D-glycerateNAD+ 2-oxidoreductase, EC 1.1.1.95
   3-Phospho-D-glycerate + Nicotinamide adenine dinucleotide <-> 3-phosphonatooxypyruvate(3-) + proton + Nicotinamide adenine dinucleotide - reduced  (cytosol)
   Genes: ERR1022459.contigs.RAST.CDS.4458 or ERR1022459.contigs.RAST.CDS.4385

17. Phosphoserine Transaminase, EC 2.6.1.52
   3-phosphonatooxypyruvate(3-) + L-glutamate -> 2-Oxoglutarate + O-Phospho-L-serine  (cytosol)
   Genes: ERR1022459.contigs.RAST.CDS.4457

18. Phosphoserine Phosphatase (L-Serine), EC 3.1.3.3
   Water + O-Phospho-L-serine -> hydrogenphosphate + L-serine  (cytosol)
   Genes: ERR1022459.contigs.RAST.CDS.2725

Subsystem: Glycine, serine, alanine, and threonine metabolism